One subsystem of EMBL GEMs Listeria aquatica FSL S10 1188, a genome-scale metabolic model of Listeria aquatica FSL S10 1188: 4 reactions and 1 gene.
The model file names no subsystems; reactions are grouped by the subsystem or pathway that their identifiers have in BiGG, VMH, KEGG or MetaCyc, so a group may be only a fragment of its pathway.

reaction | equation | compartment | EC | gene rule | PMID
6-phospho-beta-galactosidase | H2O + Lactose-6-phosphate → D-Glucose + D-Galactose 6-phosphate | cytosol | - | WP_036070662.1 | -
Galactose-6-phosphate isomerase | D-Galactose 6-phosphate ⇌ D-Tagatose 6-phosphate | cytosol | - | - | -
Beta-glucuronidase (tryptophanyl) | H2O + Tryptophanyl-beta-D-glucuronide → D-Glucuronate + H+ + L-Tryptophan | cytosol | - | - | -
Glucuronosyltransferase (tryptophanyl) | L-Tryptophan + UDP-D-glucuronate ⇌ UDP + Tryptophanyl-beta-D-glucuronide | cytosol | - | - | -

Subsystem: Galactose metabolism